(R)-pantothenate biosynthesis in Larkinella punicea

Class: Cofactor biosynthesis. Proteins placed by automatic annotation (unreviewed entries).

Sub-pathway: (R)-pantoate from 3-methyl-2-oxobutanoate
Step 1 of 2: 3-methyl-2-oxobutanoate hydroxymethyltransferase (EC 2.1.2.11). Genes: panB (DUE52_18715, A0A368JM08)
  (6R)-5,10-methylene-5,6,7,8-tetrahydrofolate + 3-methyl-2-oxobutanoate + H2O = 2-dehydropantoate + (6S)-5,6,7,8-tetrahydrofolate [RHEA:11824]

Sub-pathway: beta-alanine from L-aspartate
Step 1 of 1: aspartate 1-decarboxylase (EC 4.1.1.11). Genes: panD (DUE52_14900, A0A368JM91), panD (DUE52_15320, A0A368JMG2)
  L-aspartate + H(+) = beta-alanine + CO2 [RHEA:19497]

Sub-pathway: (R)-pantothenate from (R)-pantoate and beta-alanine
Step 1 of 1: pantoate--beta-alanine ligase (AMP-forming) (EC 6.3.2.1). Genes: panC (DUE52_14905, A0A368JM76)
  (R)-pantoate + beta-alanine + ATP = (R)-pantothenate + AMP + diphosphate + H(+) [RHEA:10912]
